RCVRN: predicted functional interactions
Reactome functional interaction network. Organism: Homo sapiens.

RCVRN has a predicted functional interaction (classifier score) with GRK5 (0.90), GUCA1B (0.93).